Oxidative phosphorylation in Eikenella longinqua

Class: Energy metabolism. Proteins placed by automatic annotation (unreviewed entries).

Member: cytochrome-c oxidase (EC 7.1.1.9). Genes: A7P95_09120 (A0A1A9RV18)
  4 Fe(II)-[cytochrome c] + O2 + 8 H(+)(in) = 4 Fe(III)-[cytochrome c] + 2 H2O + 4 H(+)(out) [RHEA:11436]
Other members. Genes: A7P95_09105 (A0A1A9RXM1)
